Pathway: Retinol metabolism - Phyllostomus discolor (pale spear-nosed bat)
KEGG pathway pdic00830
Organism: Phyllostomus discolor (pale spear-nosed bat) (Eukaryotes > Animals > Mammals > Chiroptera)
The steps and any description are KEGG's general ones. This genome's genes are matched to them by orthology.
Class: Metabolism > Metabolism of cofactors and vitamins

[Reactions]
  beta-Carotene => Retinal. beta-Carotene + Oxygen <=> 2 Retinal (R00032, EC 1.13.11.63). Catalysed by beta-carotene 15,15'-dioxygenase: BCO1 (114488398).
  Retinal => Retinoate. Retinal + NAD+ + H2O <=> Retinoate + NADH + H+ (R02123, EC 1.2.1.36). Catalysed by retinal dehydrogenase: ALDH1A3 (114488577), ALDH1A2 (114492876), ALDH1A1 (114503846).
  Retinoate => all-trans-Retinoyl-beta-glucuronide. Retinoate + UDP-glucuronate <=> all-trans-Retinoyl-beta-glucuronide + UDP (R02902, EC 2.4.1.17). Catalysed by glucuronosyltransferase: 114491764, UGT2A3 (114491865), 114492295, 114492296, 114492463, 114494130, 114494131, 114494134, 114494135, 114494355, 118499650.
  Retinoate => all-trans-18-Hydroxyretinoic acid. Retinoate + [Reduced NADPH---hemoprotein reductase] + Oxygen <=> all-trans-18-Hydroxyretinoic acid + [Oxidized NADPH---hemoprotein reductase] + H2O (R08390, EC 1.14.14.1, 1.14.14.-). Catalysed by cytochrome P450 family 1 subfamily A1: 114492343; cytochrome P450 family 2 subfamily A: 114489773, 114511650; cytochrome P450 family 2 subfamily B: 114511724; cytochrome P450 family 2 subfamily C: 114496070, 114496071, 114496072, 114497455; cytochrome P450 family 3 subfamily A: 114492349, 114492360; long-chain fatty acid omega-monooxygenase: 114496226, 114496231, 114496696; cytochrome P450 family 26 subfamily A: 114497216; cytochrome P450 family 26 subfamily B: 114499815; cytochrome P450 family 26 subfamily C: 114497061.
  Retinoate => all-trans-5,6-Epoxyretinoic acid. Retinoate + NADPH + H+ + Oxygen <=> all-trans-5,6-Epoxyretinoic acid + NADP+ + H2O (R08391, EC 1.14.14.1). Catalysed by cytochrome P450 family 2 subfamily A: 114489773, 114511650; cytochrome P450 family 2 subfamily B: 114511724; cytochrome P450 family 2 subfamily S1: 114511168; cytochrome P450 family 3 subfamily A: 114492349, 114492360.
  Retinoate => all-trans-4-Hydroxyretinoic acid. Retinoate + [Reduced NADPH---hemoprotein reductase] + Oxygen <=> all-trans-4-Hydroxyretinoic acid + [Oxidized NADPH---hemoprotein reductase] + H2O (R08392, EC 1.14.14.1, 1.14.14.-). Catalysed by cytochrome P450 family 1 subfamily A1: 114492343; cytochrome P450 family 1 subfamily A2: 114492026; cytochrome P450 family 2 subfamily A: 114489773, 114511650; cytochrome P450 family 2 subfamily B: 114511724; cytochrome P450 family 2 subfamily C: 114496070, 114496071, 114496072, 114497455; cytochrome P450 family 2 subfamily S1: 114511168; cytochrome P450 family 2 subfamily W1: 114509095; cytochrome P450 family 3 subfamily A: 114492349, 114492360; cytochrome P450 family 26 subfamily A: 114497216; cytochrome P450 family 26 subfamily B: 114499815; cytochrome P450 family 26 subfamily C: 114497061.
  Retinal => Retinoate. Retinal + Oxygen + H2O <=> Retinoate + Hydrogen peroxide (R02125, EC 1.2.3.1). Catalysed by aldehyde oxidase: 114494690, 114495389.
  11-cis-Retinal <=> 11-cis-Retinol. 11-cis-Retinol + NAD+ <=> 11-cis-Retinal + NADH + H+ (R03048, EC 1.1.1.315, 1.1.1.-). Catalysed by 11-cis-retinol dehydrogenase / 3alpha-hydroxysteroid dehydrogenase: RDH5 (118496626); retinol dehydrogenase 10: RDH10 (114501750).
  11-cis-Retinol => 11-cis-Retinyl palmitate. Palmitoyl-CoA + 11-cis-Retinol <=> CoA + 11-cis-Retinyl palmitate (R08381, EC 2.3.1.76). Catalysed by diacylglycerol O-acyltransferase 1: DGAT1 (114514557).
  11-cis-Retinol => 11-cis-Retinyl palmitate. Palmitoylphosphatidylcholine + 11-cis-Retinol <=> 11-cis-Retinyl palmitate + 2-Acyl-sn-glycero-3-phosphocholine (R08389, EC 2.3.1.135). Catalysed by phosphatidylcholine-retinol O-acyltransferase: LRAT (114504003).
  11-cis-Retinal <=> 11-cis-Retinol. 11-cis-Retinol + NADP+ <=> 11-cis-Retinal + NADPH + H+ (R08380, EC 1.1.1.-). Catalysed by retinol dehydrogenase 10: RDH10; retinol dehydrogenase 11: RDH11 (114493102).
  9-cis-Retinol <=> 9-cis-Retinal. 9-cis-Retinol + NAD+ <=> 9-cis-Retinal + NADH + H+ (R08382, EC 1.1.1.315). Catalysed by 11-cis-retinol dehydrogenase / 3alpha-hydroxysteroid dehydrogenase: RDH5.
  9-cis-Retinal => 9-cis-Retinoic acid. 9-cis-Retinal + Oxygen + H2O <=> 9-cis-Retinoic acid + Hydrogen peroxide (R08384, EC 1.2.3.1). Catalysed by aldehyde oxidase: 114494690, 114495389.
  9-cis-Retinal => 9-cis-Retinoic acid. 9-cis-Retinal + NAD+ + H2O <=> 9-cis-Retinoic acid + NADH + H+ (R08385, EC 1.2.1.36). Catalysed by retinal dehydrogenase: ALDH1A3, ALDH1A2, ALDH1A1.
  9-cis-Retinol <=> 9-cis-Retinal. 9-cis-Retinol + NADP+ <=> 9-cis-Retinal + NADPH + H+ (R08383, EC 1.1.1.-). Catalysed by dehydrogenase/reductase SDR family member 4: 114493370; retinol dehydrogenase 11: RDH11; retinol dehydrogenase 12: RDH12 (114492819).
  Retinol <=> Retinal. Retinol + NAD+ <=> Retinal + NADH + H+ (R02124, EC 1.1.1.1, 1.1.1.105). Catalysed by S-(hydroxymethyl)glutathione dehydrogenase / alcohol dehydrogenase: ADH5 (114492351); retinol dehydrogenase / 3alpha-hydroxysteroid dehydrogenase: DHRS9 (114495312); retinol dehydrogenase 16: RDH16 (114512632); alcohol dehydrogenase 1/7: 114491977, ADH7 (114492246), 114493055; alcohol dehydrogenase 6: ADH6 (114492306); alcohol dehydrogenase 4: ADH4 (114492253); all-trans-retinol dehydrogenase (NAD+): SDR16C5 (114514795); dehydrogenase/reductase SDR family member 7C: DHRS7C (114515253).
  Retinol => Retinyl ester. Acyl-CoA + Retinol <=> CoA + Retinyl ester (R02366, EC 2.3.1.76). Catalysed by diacylglycerol O-acyltransferase 1: DGAT1; diacylglycerol O-acyltransferase 2-like protein 4: AWAT2 (114505398).
  Retinyl ester => Retinol. Retinyl palmitate + H2O <=> Retinol + Hexadecanoic acid (R02368, EC 3.1.1.-). Catalysed by patatin-like phospholipase domain-containing protein 4: PNPLA4 (114489898).
  Retinol <=> Retinyl palmitate. Palmitoyl-CoA + Retinol <=> CoA + Retinyl palmitate (R02367, EC 2.3.1.76). Catalysed by diacylglycerol O-acyltransferase 1: DGAT1; diacylglycerol O-acyltransferase 2-like protein 4: AWAT2.
  Retinol => all-trans-13,14-Dihydroretinol. all-trans-13,14-Dihydroretinol + Acceptor <=> Retinol + Reduced acceptor (R07163, EC 1.3.99.23). Catalysed by all-trans-retinol 13,14-reductase: RETSAT (114499690).
  Retinol <=> Retinal. Retinol + NADP+ <=> Retinal + NADPH + H+ (R08379, EC 1.1.1.300, 1.1.1.-). Catalysed by short-chain dehydrogenase/reductase 3: DHRS3 (114496658); dehydrogenase/reductase SDR family member 4: 114493370; retinol dehydrogenase 8: RDH8 (114502326); retinol dehydrogenase 10: RDH10; retinol dehydrogenase 11: RDH11; retinol dehydrogenase 12: RDH12; retinol dehydrogenase 13: RDH13 (114511154).
  Retinol => Retinyl ester. Phosphatidylcholine + Retinol <=> 2-Acyl-sn-glycero-3-phosphocholine + Retinyl ester (R08387, EC 2.3.1.135). Catalysed by phosphatidylcholine-retinol O-acyltransferase: LRAT.
  Retinyl ester => 11-cis-Retinol. Retinyl ester + H2O <=> 11-cis-Retinol + Fatty acid (R08388, EC 3.1.1.64). Catalysed by retinoid isomerohydrolase / lutein isomerase: RPE65 (114497616).
